MapMan bin: Photosynthesis > photophosphorylation > photosystem I > PS-I complex
Species: Zea mays
Database: MapMan bin assignment (MapMan store resource 537)
Identifier: 1.1.4.2
Parent bin: Photosynthesis > photophosphorylation > photosystem I
Child terms with annotated genes: Photosynthesis > photophosphorylation > photosystem I > PS-I complex > apoprotein component PsaA (2); Photosynthesis > photophosphorylation > photosystem I > PS-I complex > component PsaJ (1); Photosynthesis > photophosphorylation > photosystem I > PS-I complex > component PsaK (1); Photosynthesis > photophosphorylation > photosystem I > PS-I complex > component PsaL (2); Photosynthesis > photophosphorylation > photosystem I > PS-I complex > component PsaN (2); Photosynthesis > photophosphorylation > photosystem I > PS-I complex > component PsaO (1); Photosynthesis > photophosphorylation > photosystem I > PS-I complex > apoprotein component PsaB (1); Photosynthesis > photophosphorylation > photosystem I > PS-I complex > component PsaC (2); Photosynthesis > photophosphorylation > photosystem I > PS-I complex > component PsaD (2); Photosynthesis > photophosphorylation > photosystem I > PS-I complex > component PsaE (2); Photosynthesis > photophosphorylation > photosystem I > PS-I complex > component PsaF (2); Photosynthesis > photophosphorylation > photosystem I > PS-I complex > component PsaG (2); Photosynthesis > photophosphorylation > photosystem I > PS-I complex > component PsaH (1); Photosynthesis > photophosphorylation > photosystem I > PS-I complex > component PsaI (1)

Photosynthesis > photophosphorylation > photosystem I > PS-I complex > apoprotein component PsaA (2):
- psaA (photosystem I P700 chlorophyll a apoprotein A1)
- Zm00001d000272

Photosynthesis > photophosphorylation > photosystem I > PS-I complex > component PsaJ (1):
psaJ

Photosynthesis > photophosphorylation > photosystem I > PS-I complex > component PsaK (1):
LOC100286020

Photosynthesis > photophosphorylation > photosystem I > PS-I complex > component PsaL (2):
LOC100383080, LOC100281679

Photosynthesis > photophosphorylation > photosystem I > PS-I complex > component PsaN (2):
LOC103640891 LOC542605

Photosynthesis > photophosphorylation > photosystem I > PS-I complex > component PsaO (1):
LOC100283848

Photosynthesis > photophosphorylation > photosystem I > PS-I complex > apoprotein component PsaB (1):
- psaB (photosystem I P700 chlorophyll a apoprotein A2)

Photosynthesis > photophosphorylation > photosystem I > PS-I complex > component PsaC (2):
- psaC (photosystem I subunit VII)
- grmzm5g815553

Photosynthesis > photophosphorylation > photosystem I > PS-I complex > component PsaD (2):
LOC541791 LOC100191984

Photosynthesis > photophosphorylation > photosystem I > PS-I complex > component PsaE (2):
LOC100283085 LOC100283327

Photosynthesis > photophosphorylation > photosystem I > PS-I complex > component PsaF (2):
- LOC100282027 (photosystem I reaction center subunit III)
- LOC103625835 (photosystem I reaction center subunit III, chloroplastic)

Photosynthesis > photophosphorylation > photosystem I > PS-I complex > component PsaG (2):
- LOC100284847 (photosystem I reaction center subunit V)
- LOC100285458 (photosystem I reaction center subunit V)

Photosynthesis > photophosphorylation > photosystem I > PS-I complex > component PsaH (1):
LOC541685

Photosynthesis > photophosphorylation > photosystem I > PS-I complex > component PsaI (1):
psaI
